Pathway: Biosynthesis of vancomycin group antibiotics - Candidatus Thiothrix sulfatifontis
KEGG pathway tsj01055
Organism: Candidatus Thiothrix sulfatifontis (Prokaryotes > Bacteria > other Gammaproteobacteria > Thiothrix)
Genes are placed on KEGG's reference pathway by orthology. The organism may not use every step.
Only part of this genome's gene assignments is listed here.
Class: Metabolism > Metabolism of terpenoids and polyketides

## Reactions
- dTDP-glucose => dTDP-4-oxo-6-deoxy-D-glucose. dTDP-glucose <=> dTDP-4-oxo-6-deoxy-D-glucose + H2O (R06513, EC 4.2.1.46). Catalysed by dTDP-glucose 4,6-dehydratase: rfbB (L3K52_10750), rfbB (L3K52_17755).
